MapMan bin: Amino acid metabolism > biosynthesis > glutamate family > histidine > ATP phosphoribosyl transferase
Species: Lolium perenne
Database: MapMan bin assignment (PLAZA 5.0)
Identifier: 4.1.1.2.2
Parent bin: Amino acid metabolism > biosynthesis > glutamate family > histidine

Genes assigned to this bin (1):
- V3.Lp_chr4_0G27014
